A KEGG organism pathway
Organism: Ectothiorhodospira haloalkaliphila (Prokaryotes > Bacteria > other Gammaproteobacteria > Ectothiorhodospira)
Genes are placed on KEGG's reference pathway by orthology. The organism may not use every step.
Only part of this genome's gene assignments is listed here.

## Reaction sequence 1
1. Dimethylallyl diphosphate + Isopentenyl diphosphate => Geranyl diphosphate. Dimethylallyl diphosphate + Isopentenyl diphosphate <=> Diphosphate + Geranyl diphosphate (R01658, EC 2.5.1.1). Catalysed by geranylgeranyl diphosphate synthase, type II: M911_03205, M911_10365.
2. Geranyl diphosphate + Isopentenyl diphosphate => trans,trans-Farnesyl diphosphate. Geranyl diphosphate + Isopentenyl diphosphate <=> Diphosphate + trans,trans-Farnesyl diphosphate (R02003, EC 2.5.1.10). Catalysed by geranylgeranyl diphosphate synthase, type II: M911_03205, M911_10365.
3. trans,trans-Farnesyl diphosphate + Isopentenyl diphosphate => Geranylgeranyl diphosphate. trans,trans-Farnesyl diphosphate + Isopentenyl diphosphate <=> Diphosphate + Geranylgeranyl diphosphate (R02061, EC 2.5.1.29). Catalysed by geranylgeranyl diphosphate synthase, type II: M911_03205, M911_10365.

## Reaction sequence 2 (genes listed for only part of it)
1. D-Glyceraldehyde 3-phosphate + Pyruvate <=> 1-Deoxy-D-xylulose 5-phosphate. Pyruvate + D-Glyceraldehyde 3-phosphate <=> 1-Deoxy-D-xylulose 5-phosphate + CO2 (R05636, EC 2.2.1.7). Catalysed by 1-deoxy-D-xylulose-5-phosphate synthase: M911_03200.
2. 1-Deoxy-D-xylulose 5-phosphate => 2-C-Methyl-D-erythritol 4-phosphate. 2-C-Methyl-D-erythritol 4-phosphate + NADP+ <=> 1-Deoxy-D-xylulose 5-phosphate + NADPH + H+ (R05688, EC 1.1.1.267). Catalysed by 1-deoxy-D-xylulose-5-phosphate reductoisomerase: M911_05350.
3. 2-C-Methyl-D-erythritol 4-phosphate => 4-(Cytidine 5'-diphospho)-2-C-methyl-D-erythritol. Reaction R05633.
4. 4-(Cytidine 5'-diphospho)-2-C-methyl-D-erythritol => 2-Phospho-4-(cytidine 5'-diphospho)-2-C-methyl-D-erythritol. 4-(Cytidine 5'-diphospho)-2-C-methyl-D-erythritol + ATP <=> 2-Phospho-4-(cytidine 5'-diphospho)-2-C-methyl-D-erythritol + ADP (R05634, EC 2.7.1.148). Catalysed by 4-diphosphocytidyl-2-C-methyl-D-erythritol kinase: M911_03425.
5. 2-Phospho-4-(cytidine 5'-diphospho)-2-C-methyl-D-erythritol => 2-C-Methyl-D-erythritol 2,4-cyclodiphosphate. Reaction R05637.
6. 2-C-Methyl-D-erythritol 2,4-cyclodiphosphate => 1-Hydroxy-2-methyl-2-butenyl 4-diphosphate. 2-C-Methyl-D-erythritol 2,4-cyclodiphosphate + 2 Reduced ferredoxin <=> 1-Hydroxy-2-methyl-2-butenyl 4-diphosphate + H2O + 2 Oxidized ferredoxin (R08689, EC 1.17.7.1). Catalysed by (E)-4-hydroxy-3-methylbut-2-enyl-diphosphate synthase: ispG (M911_05120). Alternatively: 1-Hydroxy-2-methyl-2-butenyl 4-diphosphate + H2O + Oxidized flavodoxin <=> 2-C-Methyl-D-erythritol 2,4-cyclodiphosphate + Reduced flavodoxin (R10859, EC 1.17.7.3). Catalysed by (E)-4-hydroxy-3-methylbut-2-enyl-diphosphate synthase: ispG.
7. 1-Hydroxy-2-methyl-2-butenyl 4-diphosphate => Isopentenyl diphosphate. 1-Hydroxy-2-methyl-2-butenyl 4-diphosphate + 2 Reduced ferredoxin + 2 H+ <=> Isopentenyl diphosphate + 2 Oxidized ferredoxin + H2O (R05884, EC 1.17.7.4). Catalysed by 4-hydroxy-3-methylbut-2-en-1-yl diphosphate reductase: ispH (M911_16315).
8. Isopentenyl diphosphate <=> Dimethylallyl diphosphate (R01123, EC 5.3.3.2). Catalysed by isopentenyl-diphosphate Delta-isomerase: M911_08265.

## Further reactions
- Acetyl-CoA <=> Acetoacetyl-CoA. 2 Acetyl-CoA <=> CoA + Acetoacetyl-CoA (R00238, EC 2.3.1.9). Catalysed by acetyl-CoA C-acetyltransferase: M911_13575.
- trans-Anhydromevalonate 5-phosphate => Isopentenyl phosphate. trans-Anhydromevalonate 5-phosphate <=> Isopentenyl phosphate + CO2 (R12895, EC 4.1.1.126). Catalysed by flavin prenyltransferase: M911_03515.
- 1-Hydroxy-2-methyl-2-butenyl 4-diphosphate => Dimethylallyl diphosphate. Dimethylallyl diphosphate + 2 Oxidized ferredoxin + H2O <=> 1-Hydroxy-2-methyl-2-butenyl 4-diphosphate + 2 Reduced ferredoxin + 2 H+ (R08210, EC 1.17.7.4). Catalysed by 4-hydroxy-3-methylbut-2-en-1-yl diphosphate reductase: ispH.
- trans,trans-Farnesyl diphosphate => di-trans,poly-cis-Undecaprenyl diphosphate. trans,trans-Farnesyl diphosphate + 8 Isopentenyl diphosphate <=> di-trans,poly-cis-Undecaprenyl diphosphate + 8 Diphosphate (R06447, EC 2.5.1.31). Catalysed by undecaprenyl diphosphate synthase: M911_05340.
- trans,trans-Farnesyl diphosphate => all-trans-Octaprenyl diphosphate. trans,trans-Farnesyl diphosphate + 5 Isopentenyl diphosphate <=> all-trans-Octaprenyl diphosphate + 5 Diphosphate (R09248, EC 2.5.1.90). Catalysed by octaprenyl-diphosphate synthase: M911_16250.
- Geranylgeranyl diphosphate => Phytyl diphosphate. Geranylgeranyl diphosphate + 3 H+ + 3 NADPH <=> Phytyl diphosphate + 3 NADP+ (R02063, EC 1.3.1.83). Catalysed by geranylgeranyl diphosphate/geranylgeranyl-bacteriochlorophyllide a reductase: M911_08255.

The pathway described above: Terpenoid backbone biosynthesis - Ectothiorhodospira haloalkaliphila
KEGG pathway hhc00900
Class: Metabolism > Metabolism of terpenoids and polyketides

Terpenoids, also known as isoprenoids, are a large class of natural products consisting of isoprene (C5) units. There are two biosynthetic pathways, the mevalonate pathway and the non-mevalonate pathway or the MEP/DOXP pathway, for the terpenoid building blocks: isopentenyl diphosphate (IPP) and dimethylallyl diphosphate (DMAPP). The action of prenyltransferases then generates higher-order building blocks: geranyl diphosphate (GPP), farsenyl diphosphate (FPP), and geranylgeranyl diphosphate (GGPP), which are the precursors of monoterpenoids (C10), sesquiterpenoids (C15), and diterpenoids (C20), respectively. Condensation of these building blocks gives rise to the precursors of sterols (C30) and carotenoids (C40). The MEP/DOXP pathway is absent in higher animals and fungi, but in green plants the MEP/DOXP and mevalonate pathways co-exist in separate cellular compartments. The MEP/DOXP pathway, operating in the plastids, is responsible for the formation of essential oil monoterpenes and linalyl acetate, some sesquiterpenes, diterpenes, and carotenoids and phytol. The mevalonate pathway, operating in the cytosol, gives rise to triterpenes, sterols, and most sesquiterpenes.

## Modules complete in this genome
- C10-C20 isoprenoid biosynthesis, bacteria (M00364)
